Folate metabolism in Dorea longicatena ERR1022383
Subsystem of AGORA2 Dorea longicatena ERR1022383, a genome-scale metabolic model of Dorea longicatena ERR1022383, version 2.01. It holds 25 reactions and 79 genes.

1. 4-amino-4-deoxychorismate synthase (ADCS), EC 2.6.1.85
   chorismate + L-glutamine -> 4-amino-4-deoxychorismate + L-glutamate  (cytosol)
   Genes: (ERR1022383.contigs.RAST.CDS.6525 or ERR1022383.contigs.RAST.CDS.258) or (ERR1022383.contigs.RAST.CDS.6525 or ERR1022383.contigs.RAST.CDS.319 or ERR1022383.contigs.RAST.CDS.5488) or (ERR1022383.contigs.RAST.CDS.16580 or ERR1022383.contigs.RAST.CDS.257)

2. 4-aminobenzoate synthase (ADCL), EC 4.1.3.38
   4-amino-4-deoxychorismate -> 4-Aminobenzoate + proton + Pyruvate  (cytosol)
   Genes: ERR1022383.contigs.RAST.CDS.16581 or ERR1022383.contigs.RAST.CDS.256

3. dihydropteroate synthase (DHPS), EC 2.5.1.15
   2-Amino-4-hydroxy-6-hydroxymethyl-7,8-dihydropteridine + 4-Aminobenzoate -> Dihydropteroate + Water  (cytosol)
   Genes: ERR1022383.contigs.RAST.CDS.14055 or ERR1022383.contigs.RAST.CDS.2050 or ERR1022383.contigs.RAST.CDS.3991 or ERR1022383.contigs.RAST.CDS.16103 or ERR1022383.contigs.RAST.CDS.11470

4. dihydrofolate synthase (DHFS), EC 6.3.2.12
   ATP + Dihydropteroate + L-glutamate -> ADP + 7,8-Dihydrofolate + proton + hydrogenphosphate  (cytosol)
   Genes: (ERR1022383.contigs.RAST.CDS.12276 or ERR1022383.contigs.RAST.CDS.2047 or ERR1022383.contigs.RAST.CDS.14058 or ERR1022383.contigs.RAST.CDS.3994 or ERR1022383.contigs.RAST.CDS.2942 or ERR1022383.contigs.RAST.CDS.5175 or ERR1022383.contigs.RAST.CDS.148 or ERR1022383.contigs.RAST.CDS.3387 or ERR1022383.contigs.RAST.CDS.1826) and (ERR1022383.contigs.RAST.CDS.2942 or ERR1022383.contigs.RAST.CDS.5175 or ERR1022383.contigs.RAST.CDS.148 or ERR1022383.contigs.RAST.CDS.3387 or ERR1022383.contigs.RAST.CDS.1826 or ERR1022383.contigs.RAST.CDS.2047 or ERR1022383.contigs.RAST.CDS.12276 or ERR1022383.contigs.RAST.CDS.14058 or ERR1022383.contigs.RAST.CDS.3994)

5. dihydrofolate reductase (DHFOR2), EC 1.5.1.3
   7,8-Dihydrofolate + Nicotinamide adenine dinucleotide phosphate <-> Folate + Nicotinamide adenine dinucleotide phosphate - reduced  (cytosol)
   Genes: ERR1022383.contigs.RAST.CDS.2097 or ERR1022383.contigs.RAST.CDS.7336 or ERR1022383.contigs.RAST.CDS.13430 or ERR1022383.contigs.RAST.CDS.7673 or ERR1022383.contigs.RAST.CDS.5151 or ERR1022383.contigs.RAST.CDS.14777 or ERR1022383.contigs.RAST.CDS.7550

6. Dihydrofolate Reductase (DHFR), EC 1.5.1.3
   7,8-Dihydrofolate + proton + Nicotinamide adenine dinucleotide phosphate - reduced <-> Nicotinamide adenine dinucleotide phosphate + 5,6,7,8-Tetrahydrofolate  (cytosol)
   Genes: ERR1022383.contigs.RAST.CDS.7336 or ERR1022383.contigs.RAST.CDS.13430 or ERR1022383.contigs.RAST.CDS.7673 or ERR1022383.contigs.RAST.CDS.5151 or ERR1022383.contigs.RAST.CDS.14777 or ERR1022383.contigs.RAST.CDS.7550 or ERR1022383.contigs.RAST.CDS.2097

7. TetrahydrofolateL-glutamate gamma-ligase (ADP-forming) (FPGS_tm), EC 6.3.2.17
   ATP + L-glutamate + 5,6,7,8-Tetrahydrofolate -> ADP + proton + hydrogenphosphate + Tetrahydrofolyl-[Glu](2)  (cytosol)
   Genes: (ERR1022383.contigs.RAST.CDS.2047 or ERR1022383.contigs.RAST.CDS.12276 or ERR1022383.contigs.RAST.CDS.14058 or ERR1022383.contigs.RAST.CDS.3994 or ERR1022383.contigs.RAST.CDS.2942 or ERR1022383.contigs.RAST.CDS.5175 or ERR1022383.contigs.RAST.CDS.148 or ERR1022383.contigs.RAST.CDS.1826 or ERR1022383.contigs.RAST.CDS.3387) and (ERR1022383.contigs.RAST.CDS.2942 or ERR1022383.contigs.RAST.CDS.5175 or ERR1022383.contigs.RAST.CDS.148 or ERR1022383.contigs.RAST.CDS.3387 or ERR1022383.contigs.RAST.CDS.1826 or ERR1022383.contigs.RAST.CDS.12276 or ERR1022383.contigs.RAST.CDS.2047 or ERR1022383.contigs.RAST.CDS.14058 or ERR1022383.contigs.RAST.CDS.3994)

8. Formate-Tetrahydrofolate Ligase (FTHFL), EC 6.3.2.17
   ATP + Formate + 5,6,7,8-Tetrahydrofolate -> 10-Formyltetrahydrofolate + ADP + hydrogenphosphate  (cytosol)
   Genes: ERR1022383.contigs.RAST.CDS.4635 or ERR1022383.contigs.RAST.CDS.4886 or ERR1022383.contigs.RAST.CDS.3072 or ERR1022383.contigs.RAST.CDS.13929 or ERR1022383.contigs.RAST.CDS.3165

9. Folylpolyglutamate Synthetase (10Fthf) (FPGS7), EC 6.3.2.17
   10-Formyltetrahydrofolate + ATP + 4 L-glutamate -> 10-formyltetrahydrofolate-[Glu](5) + ADP + 3 Water + proton + hydrogenphosphate  (cytosol)
   Genes: (ERR1022383.contigs.RAST.CDS.3994 or ERR1022383.contigs.RAST.CDS.14058 or ERR1022383.contigs.RAST.CDS.2047 or ERR1022383.contigs.RAST.CDS.12276 or ERR1022383.contigs.RAST.CDS.5175 or ERR1022383.contigs.RAST.CDS.1826 or ERR1022383.contigs.RAST.CDS.3387 or ERR1022383.contigs.RAST.CDS.148 or ERR1022383.contigs.RAST.CDS.2942) and (ERR1022383.contigs.RAST.CDS.5175 or ERR1022383.contigs.RAST.CDS.148 or ERR1022383.contigs.RAST.CDS.3387 or ERR1022383.contigs.RAST.CDS.1826 or ERR1022383.contigs.RAST.CDS.2942 or ERR1022383.contigs.RAST.CDS.3994 or ERR1022383.contigs.RAST.CDS.12276 or ERR1022383.contigs.RAST.CDS.2047 or ERR1022383.contigs.RAST.CDS.14058)

10. formyltetrahydrofolate deformylase (FTHFD), EC 3.5.1.10
   10-Formyltetrahydrofolate + Water -> Formate + proton + 5,6,7,8-Tetrahydrofolate  (cytosol)
   Genes: ERR1022383.contigs.RAST.CDS.2966

11. Glutamate formiminotransferase (EC 2.1.2.5) @ Glutamate formyltransferase (GLUFORT)
   5-Formiminotetrahydrofolate + L-glutamate <-> N-Formimidoyl-L-glutamate + proton + 5,6,7,8-Tetrahydrofolate  (cytosol)
   Genes: ERR1022383.contigs.RAST.CDS.2223

12. Methenyltetrahydrofolate Cyclohydrolase (MTHFC), EC 3.5.4.9
   Water + 5,10-Methenyltetrahydrofolate <-> 10-Formyltetrahydrofolate + proton  (cytosol)
   Genes: (ERR1022383.contigs.RAST.CDS.4635 or ERR1022383.contigs.RAST.CDS.3165 or ERR1022383.contigs.RAST.CDS.13929 or ERR1022383.contigs.RAST.CDS.3072 or ERR1022383.contigs.RAST.CDS.4886) or ((ERR1022383.contigs.RAST.CDS.15491 or ERR1022383.contigs.RAST.CDS.4633 or ERR1022383.contigs.RAST.CDS.14153 or ERR1022383.contigs.RAST.CDS.13930 or ERR1022383.contigs.RAST.CDS.6313) and (ERR1022383.contigs.RAST.CDS.13930 or ERR1022383.contigs.RAST.CDS.14153 or ERR1022383.contigs.RAST.CDS.6313 or ERR1022383.contigs.RAST.CDS.4633 or ERR1022383.contigs.RAST.CDS.15491))

13. dihydropteroate synthase (FOLD3), EC 2.5.1.15
   2-Amino-4-hydroxy-6-hydroxymethyl-7,8-dihydropteridine diphosphate + 4-Aminobenzoate -> Dihydropteroate + Diphosphate  (cytosol)
   Genes: ERR1022383.contigs.RAST.CDS.3991 or ERR1022383.contigs.RAST.CDS.16103 or ERR1022383.contigs.RAST.CDS.11470 or ERR1022383.contigs.RAST.CDS.14055 or ERR1022383.contigs.RAST.CDS.2050

14. alkaline phosphatase (Dihydroneopterin) (AKP1), EC 3.1.3.1
   7,8-dihydroneopterin 3-triphosphate(4-) + 3 Water -> Dihydroneopterin + 2 proton + 3 hydrogenphosphate  (cytosol)
   Genes: (ERR1022383.contigs.RAST.CDS.13575 or ERR1022383.contigs.RAST.CDS.16093 or ERR1022383.contigs.RAST.CDS.15654) or (ERR1022383.contigs.RAST.CDS.14056 or ERR1022383.contigs.RAST.CDS.11471 or ERR1022383.contigs.RAST.CDS.2049 or ERR1022383.contigs.RAST.CDS.3992)

15. dihydroneopterin aldolase (DHNPA), EC 4.1.2.25
   Dihydroneopterin -> 2-Amino-4-hydroxy-6-hydroxymethyl-7,8-dihydropteridine + glycolaldehyde  (cytosol)
   Genes: ERR1022383.contigs.RAST.CDS.3990 or ERR1022383.contigs.RAST.CDS.13503

16. 2-amino-4-hydroxy-6-hydroxymethyldihydropteridine diphosphokinase (HPPK), EC 2.7.6.3
   2-Amino-4-hydroxy-6-hydroxymethyl-7,8-dihydropteridine + ATP -> 2-Amino-4-hydroxy-6-hydroxymethyl-7,8-dihydropteridine diphosphate + AMP + proton  (cytosol)
   Genes: ERR1022383.contigs.RAST.CDS.14054 or ERR1022383.contigs.RAST.CDS.12364 or ERR1022383.contigs.RAST.CDS.11469 or ERR1022383.contigs.RAST.CDS.4878 or ERR1022383.contigs.RAST.CDS.2051 or ERR1022383.contigs.RAST.CDS.261 or ERR1022383.contigs.RAST.CDS.3990

17. Meso-diaminopimelate D-dehydrogenase (DAPMDH), EC 1.4.1.16
   meso-2,6-Diaminoheptanedioate + Water + Nicotinamide adenine dinucleotide phosphate <-> proton + L-2-Amino-6-oxopimelate + Nicotinamide adenine dinucleotide phosphate - reduced + Ammonium  (cytosol)
   Genes: ERR1022383.contigs.RAST.CDS.10258 or ERR1022383.contigs.RAST.CDS.8464 or ERR1022383.contigs.RAST.CDS.9401 or ERR1022383.contigs.RAST.CDS.661 or ERR1022383.contigs.RAST.CDS.13374

18. Formiminotetrahydrofolate Cyclodeaminase (Ec 4.3.1.4) (FORTHFC), EC 3.2.1.18
   5-Formiminotetrahydrofolate + 2 proton <-> 5,10-Methenyltetrahydrofolate + Ammonium  (cytosol)
   Genes: ERR1022383.contigs.RAST.CDS.6312 or ERR1022383.contigs.RAST.CDS.2225 or ERR1022383.contigs.RAST.CDS.14152 or ERR1022383.contigs.RAST.CDS.4634

19. Methylenetetrahydrofolate Dehydrogenase (NADP) (MTHFD), EC 1.5.1.5
   5,10-Methylenetetrahydrofolate + Nicotinamide adenine dinucleotide phosphate <-> 5,10-Methenyltetrahydrofolate + Nicotinamide adenine dinucleotide phosphate - reduced  (cytosol)
   Genes: (ERR1022383.contigs.RAST.CDS.15491 or ERR1022383.contigs.RAST.CDS.4633 or ERR1022383.contigs.RAST.CDS.14153 or ERR1022383.contigs.RAST.CDS.13930 or ERR1022383.contigs.RAST.CDS.6313) and (ERR1022383.contigs.RAST.CDS.15491 or ERR1022383.contigs.RAST.CDS.4633 or ERR1022383.contigs.RAST.CDS.14153 or ERR1022383.contigs.RAST.CDS.13930 or ERR1022383.contigs.RAST.CDS.6313)

20. 5-Formethyltetrahydrofolate Cyclo-Ligase (FTHFCL), EC 6.3.3.2
   5-formyltetrahydrofolate(2-) + ATP -> ADP + 5,10-Methenyltetrahydrofolate + hydrogenphosphate  (cytosol)
   Genes: ERR1022383.contigs.RAST.CDS.13147 or ERR1022383.contigs.RAST.CDS.2138 or ERR1022383.contigs.RAST.CDS.16353 or ERR1022383.contigs.RAST.CDS.7909

21. methylenetetrahydrofolate reductase NADPH2 (METFR), EC 1.5.1.20
   5-Methyltetrahydrofolate + Nicotinamide adenine dinucleotide phosphate <-> 2 proton + 5,10-Methylenetetrahydrofolate + Nicotinamide adenine dinucleotide phosphate - reduced  (cytosol)
   Genes: ERR1022383.contigs.RAST.CDS.2818 or ERR1022383.contigs.RAST.CDS.6250 or ERR1022383.contigs.RAST.CDS.4649 or ERR1022383.contigs.RAST.CDS.14881 or ERR1022383.contigs.RAST.CDS.1090

22. GTP 7, 8-8, 9-Dihydrolase (r0120), EC 3.5.4.16
   GTP + Water -> Formamidopyrimidine nucleoside triphosphate  (cytosol)
   Genes: ERR1022383.contigs.RAST.CDS.11472 or ERR1022383.contigs.RAST.CDS.3993 or ERR1022383.contigs.RAST.CDS.2048 or ERR1022383.contigs.RAST.CDS.14057 or ERR1022383.contigs.RAST.CDS.13595

23. Formamidopyrimidine Nucleoside Triphosphate 7, 8-8, 9-Dihydrolase (r0775), EC 3.5.4.16
   Formamidopyrimidine nucleoside triphosphate + Water -> 2,5-Diaminopyrimidine nucleoside triphosphate + Formate + proton  (cytosol)
   Genes: ERR1022383.contigs.RAST.CDS.3993 or ERR1022383.contigs.RAST.CDS.11472 or ERR1022383.contigs.RAST.CDS.2048 or ERR1022383.contigs.RAST.CDS.14057 or ERR1022383.contigs.RAST.CDS.13595

24. GTP 7, 8-8, 9-Dihydrolase (r0777), EC 3.5.4.16
   2,5-Diaminopyrimidine nucleoside triphosphate -> 2,5-Diamino-6-(5-triphosphoryl-3,4-trihydroxy-2-oxopentyl)- amino-4-oxopyrimidine  (cytosol)
   Genes: ERR1022383.contigs.RAST.CDS.13595 or ERR1022383.contigs.RAST.CDS.14057 or ERR1022383.contigs.RAST.CDS.2048 or ERR1022383.contigs.RAST.CDS.3993 or ERR1022383.contigs.RAST.CDS.11472

25. 2-Amino-4-Hydroxy-6- (Erythro-1, 2, 3-Trihydroxypropyl) Dihydropteridine Triphosphate 7, 8-8, 9-Dihydrolase (r0708), EC 3.5.4.16
   7,8-dihydroneopterin 3-triphosphate(4-) + Water -> 2,5-Diamino-6-(5-triphosphoryl-3,4-trihydroxy-2-oxopentyl)- amino-4-oxopyrimidine  (cytosol)
   Genes: ERR1022383.contigs.RAST.CDS.11472 or ERR1022383.contigs.RAST.CDS.3993 or ERR1022383.contigs.RAST.CDS.2048 or ERR1022383.contigs.RAST.CDS.14057 or ERR1022383.contigs.RAST.CDS.13595